Target: XP+008773743
Organism: Rattus norvegicus (translated from human by orthology)
Evidence: text mining, prediction, high-throughput screens or automatic expansion of pathway diagrams; not curated as such by hand
Identifier: XP_008773743

Text-mined or predicted regulation:
- Phosphorylation at Ser3897 by Ins1 [REACH; PMID 29760016]; A0A8I6G4B8 [REACH; PMID 29760016]; A6KA19 [Sparser; PMID 30026374]
- Phosphorylation at Ser3986 by Ins1 [REACH; PMID 29760016]; A0A8I6G4B8 [REACH; PMID 29760016]
- Phosphorylation at Ser11916 by Ins1 [REACH; PMID 29760016]; A0A8I6G4B8 [REACH; PMID 29760016]